L-lysine biosynthesis via DAP pathway in Pseudomonas corrugata

Class: Amino-acid biosynthesis. Proteins placed by automatic annotation (unreviewed entries).

Sub-pathway: (S)-tetrahydrodipicolinate from L-aspartate
Step 1 of 4: aspartate kinase (EC 2.7.2.4). Genes: ALQ77_03517 (A0A3M3EXI4)
  L-aspartate + ATP = 4-phospho-L-aspartate + ADP [RHEA:23776]
Step 2 of 4: aspartate-semialdehyde dehydrogenase (EC 1.2.1.11). Genes: asd (ALQ77_02589, A0A3M3EMC3)
  L-aspartate 4-semialdehyde + phosphate + NADP(+) = 4-phospho-L-aspartate + NADPH + H(+) [RHEA:24284]
Step 3 of 4: 4-hydroxy-tetrahydrodipicolinate synthase (EC 4.3.3.7). Genes: dapA (ALQ77_02909, A0A3M3EK71), dapA (ALQ77_03547, A0A3M3EZV5)
  L-aspartate 4-semialdehyde + pyruvate = (2S,4S)-4-hydroxy-2,3,4,5-tetrahydrodipicolinate + H2O + H(+) [RHEA:34171]
Step 4 of 4: 4-hydroxy-tetrahydrodipicolinate reductase (EC 1.17.1.8). Genes: dapB (ALQ77_04301, A0A3M3ETB7)
  (S)-2,3,4,5-tetrahydrodipicolinate + NAD(+) + H2O = (2S,4S)-4-hydroxy-2,3,4,5-tetrahydrodipicolinate + NADH + H(+) [RHEA:35323]
  (S)-2,3,4,5-tetrahydrodipicolinate + NADP(+) + H2O = (2S,4S)-4-hydroxy-2,3,4,5-tetrahydrodipicolinate + NADPH + H(+) [RHEA:35331]

Sub-pathway: LL-2,6-diaminopimelate from (S)-tetrahydrodipicolinate (succinylase route)
Step 1 of 3: 2,3,4,5-tetrahydropyridine-2,6-dicarboxylate N-succinyltransferase (EC 2.3.1.117). Genes: dapD (ALQ77_02201, A0A3M3F1R1)
  (S)-2,3,4,5-tetrahydrodipicolinate + succinyl-CoA + H2O = (S)-2-succinylamino-6-oxoheptanedioate + CoA [RHEA:17325]
Step 3 of 3: succinyl-diaminopimelate desuccinylase (EC 3.5.1.18). Genes: dapE (ALQ77_00065, A0A3M3F294)
  N-succinyl-(2S,6S)-2,6-diaminopimelate + H2O = (2S,6S)-2,6-diaminopimelate + succinate [RHEA:22608]

Sub-pathway: DL-2,6-diaminopimelate from LL-2,6-diaminopimelate
Step 1 of 1: diaminopimelate epimerase (EC 5.1.1.7). Genes: dapF (ALQ77_01894, A0A3M3EXD8)
  (2S,6S)-2,6-diaminopimelate = meso-2,6-diaminopimelate [RHEA:15393]

Sub-pathway: L-lysine from DL-2,6-diaminopimelate
Step 1 of 1: diaminopimelate decarboxylase (EC 4.1.1.20). Genes: lysA (ALQ77_01893, A0A3M3EXQ7)
  meso-2,6-diaminopimelate + H(+) = L-lysine + CO2 [RHEA:15101]
